EMBL GEMs Legionella gratiana Lyon 8420412: Folate biosynthesis
Organism: Legionella gratiana Lyon 8420412
3 reactions and 3 genes.
The model file names no subsystems; reactions are grouped by the subsystem or pathway that their identifiers have in BiGG, VMH, KEGG or MetaCyc, so a group may be only a fragment of its pathway.

1. Dihydroneopterin aldolase (DHNPA_1)
   Dihydroneopterin → Glycolaldehyde + 2 Amino 4 hydroxy 6 hydroxymethyl 7 8 dihydropteridine  (cytosol)
   Genes: WP_058499200.1

2. Dihydropteroate synthase (DHPS)
   4-Aminobenzoate + 2 Amino 4 hydroxy 6 hydroxymethyl 7 8 dihydropteridine → Dihydropteroate + H2O  (cytosol)
   Genes: WP_058498182.1

3. PABB, EC 2.6.1.85
   Chorismate + Ammonium → 4-amino-4-deoxychorismate + H2O  (cytosol)
   Genes: WP_058499221.1

Genes: WP_058499200.1, WP_058498182.1, WP_058499221.1